MapMan bin: RNA biosynthesis > RNA polymerase II-dependent transcription > transcription co-activation > TFIId complex > component TAF11
Species: Elaeis guineensis
Database: MapMan bin assignment (PLAZA 5.0)
Identifier: 15.3.4.2.7
Parent bin: RNA biosynthesis > RNA polymerase II-dependent transcription > transcription co-activation > TFIId complex

Genes assigned to this bin (1):
- p5.00_sc00116_p0052
